A KEGG organism pathway
Organism: Neptunomonas japonica (Prokaryotes > Bacteria > other Gammaproteobacteria > Neptunomonas)
Projected from a reference pathway through KEGG orthologs, so not all of it need apply to this organism.
Only part of this genome's gene assignments is listed here.

Genes:
NEJAP_2606: peptidyl-prolyl cis-trans isomerase B [K03767; EC 5.2.1.8]

This pathway is Viral life cycle - HIV-1 - Neptunomonas japonica.
KEGG pathway njp03250
Class: Genetic Information Processing > Information processing in viruses
